Pathway: beta-Alanine metabolism - Herbaspirillum hiltneri
KEGG pathway hht00410
Organism: Herbaspirillum hiltneri (Prokaryotes > Bacteria > Betaproteobacteria > Herbaspirillum)
Projected from a reference pathway through KEGG orthologs, so not all of it need apply to this organism.
Class: Metabolism > Metabolism of other amino acids

## Reactions
  Propenoyl-CoA <=> 3-Hydroxypropionyl-CoA. 3-Hydroxypropionyl-CoA <=> Propenoyl-CoA + H2O (R03045, EC 4.2.1.17). Catalysed by enoyl-CoA hydratase: F506_01975.
  3-Oxopropanoate => Acetyl-CoA. 3-Oxopropanoate + CoA + NAD+ <=> Acetyl-CoA + CO2 + NADH + H+ (R00705, EC 1.2.1.18, 1.2.1.27). Catalysed by malonate-semialdehyde dehydrogenase (acetylating) / methylmalonate-semialdehyde dehydrogenase: F506_04525, F506_14920, F506_22420.
  3-Oxopropanoate => Acetyl-CoA. 3-Oxopropanoate + CoA + NADP+ <=> Acetyl-CoA + CO2 + NADPH + H+ (R00706, EC 1.2.1.18). Catalysed by malonate-semialdehyde dehydrogenase (acetylating) / methylmalonate-semialdehyde dehydrogenase: F506_04525, F506_14920, F506_22420.
  3-Oxopropanoate <=> beta-Alanine. L-Alanine + 3-Oxopropanoate <=> Pyruvate + beta-Alanine (R00907, EC 2.6.1.18). Catalysed by beta-alanine--pyruvate transaminase: F506_04530.
  beta-Alanine => Pantothenate. ATP + (R)-Pantoate + beta-Alanine <=> AMP + Diphosphate + Pantothenate (R02473, EC 6.3.2.1). Catalysed by pantoate--beta-alanine ligase: F506_15030.
  L-Aspartate => beta-Alanine. L-Aspartate <=> beta-Alanine + CO2 (R00489, EC 4.1.1.11). Catalysed by aspartate 1-decarboxylase: F506_06780.
  5,6-Dihydrouracil <=> 3-Ureidopropionate. 5,6-Dihydrouracil + H2O <=> 3-Ureidopropionate (R02269, EC 3.5.2.2). Catalysed by dihydropyrimidinase: F506_04095.
  3-Ureidopropionate <=> beta-Alanine. 3-Ureidopropionate + H2O <=> beta-Alanine + CO2 + Ammonia (R00905, EC 3.5.1.6). Catalysed by beta-ureidopropionase / N-carbamoyl-L-amino-acid hydrolase: F506_04495, F506_20765.
  3-Aminopropanal => beta-Alanine. 3-Aminopropanal + NAD+ + H2O <=> beta-Alanine + NADH + H+ (R00904, EC 1.2.1.3). Catalysed by aldehyde dehydrogenase (NAD+): F506_12335, F506_16155, F506_21210.
  4-Aminobutyraldehyde => 4-Aminobutanoate. 4-Aminobutyraldehyde + NAD+ + H2O <=> 4-Aminobutanoate + NADH + H+ (R02549, EC 1.2.1.3). Catalysed by aldehyde dehydrogenase (NAD+): F506_12335, F506_16155, F506_21210.

## Compounds on the reference map, across all species
Acetyl-CoA; L-Aspartate; Malonyl-CoA; beta-Alanine; Propanoyl-CoA; Uracil; L-Histidine; 3-Oxopropanoate; Spermidine; 4-Aminobutanoate; Malonate; Carnosine; 5,6-Dihydrouracil; 4-Aminobutyraldehyde; Spermine; Propynoate; Pantothenate; Propenoyl-CoA; 1,3-Diaminopropane; 3-Hydroxypropanoate; N-Acetyl-beta-alanine; beta-Alanyl-N(pi)-methyl-L-histidine; beta-Alanyl-CoA; 3-Ureidopropionate; D-4'-Phosphopantothenate; Quinolinate; beta-Alanyl-L-arginine; beta-Alanyl-L-lysine; 3-Aminopropanal; 3-Hydroxypropionyl-CoA; beta-Nitropropanoate; 3-Aminopropiononitrile

## Related pathways
  Fatty acid biosynthesis; Pyrimidine metabolism; Alanine, aspartate and glutamate metabolism; Arginine and proline metabolism; Cyanoamino acid metabolism; Propanoate metabolism; Pantothenate and CoA biosynthesis
